# Lipopolysaccharide biosynthesis - Herminiimonas arsenicoxydans
KEGG pathway har00540
Organism: Herminiimonas arsenicoxydans (Prokaryotes > Bacteria > Betaproteobacteria > Herminiimonas)
Projected from a reference pathway through KEGG orthologs, so not all of it need apply to this organism.
Class: Metabolism > Glycan biosynthesis and metabolism

Lipopolysaccharide (LPS) is the major component of the outer membrane of Gram-negative bacteria consisting of three domains: a hydrophobic anchor called lipid A, a non-repeating core oligosaccharide (OS) and a repetitive glycan polymer called O-antigen or O-polysaccharide (O-PS). The enzymes for the biosynthesis of lipid A are well conserved among Gram-negative bacterial species. The core OS connecting lipid A with O-antigen is divided into inner and outer parts. Five core types, K-12 and R1-R4, are identified in Escherichia coli, with the common inner part composed of Kdo (ketodeoxyoctulosonic acid) and Hep (heptose) residues and the outer part made of various sugar residues. O-antigen is the most variable part used for serotyping of pathogenic Escherichia coli, where about 170 types are known. All three domains are involved in toxicity, pathogenicity, antimicrobial resistance and other activities.

KDO2-lipid A biosynthesis, Raetz pathway, LpxL-LpxM type (module M00060, partly present):
1. UDP-N-acetyl-alpha-D-glucosamine => UDP-3-O-(3-hydroxytetradecanoyl)-N-acetylglucosamine. (3R)-3-Hydroxytetradecanoyl-[acyl-carrier protein] + UDP-N-acetyl-alpha-D-glucosamine <=> Acyl-carrier protein + UDP-3-O-(3-hydroxytetradecanoyl)-N-acetylglucosamine (R04567, EC 2.3.1.129). Catalysed by UDP-N-acetylglucosamine acyltransferase: lpxA (HEAR1347).
2. UDP-3-O-(3-hydroxytetradecanoyl)-N-acetylglucosamine => UDP-3-O-(3-hydroxytetradecanoyl)-D-glucosamine. UDP-3-O-(3-hydroxytetradecanoyl)-N-acetylglucosamine + H2O <=> UDP-3-O-(3-hydroxytetradecanoyl)-D-glucosamine + Acetate (R04587, EC 3.5.1.108). Catalysed by UDP-3-O-[3-hydroxymyristoyl] N-acetylglucosamine deacetylase: lpxC (HEAR2803).
3. UDP-3-O-(3-hydroxytetradecanoyl)-D-glucosamine => UDP-2,3-bis(3-hydroxytetradecanoyl)glucosamine. UDP-3-O-(3-hydroxytetradecanoyl)-D-glucosamine + (3R)-3-Hydroxytetradecanoyl-[acyl-carrier protein] <=> UDP-2,3-bis(3-hydroxytetradecanoyl)glucosamine + Acyl-carrier protein (R04550, EC 2.3.1.191). Catalysed by UDP-3-O-[3-hydroxymyristoyl] glucosamine N-acyltransferase: lpxD (HEAR1345).
4. UDP-2,3-bis(3-hydroxytetradecanoyl)glucosamine => Lipid X. UDP-2,3-bis(3-hydroxytetradecanoyl)glucosamine + H2O <=> UMP + Lipid X (R04549, EC 3.6.1.54). Catalysed by UDP-2,3-diacylglucosamine hydrolase: lpxH (HEAR1281).
5. UDP-2,3-bis(3-hydroxytetradecanoyl)glucosamine + Lipid X => Lipid A disaccharide. UDP-2,3-bis(3-hydroxytetradecanoyl)glucosamine + Lipid X <=> UDP + Lipid A disaccharide (R04606, EC 2.4.1.182). Catalysed by lipid-A-disaccharide synthase: lpxB (HEAR1348).
6. Lipid A disaccharide => 2,3,2'3'-Tetrakis(3-hydroxytetradecanoyl)-D-glucosaminyl-1,6-beta-D-glucosamine 1,4'-bisphosphate. ATP + Lipid A disaccharide <=> ADP + 2,3,2'3'-Tetrakis(3-hydroxytetradecanoyl)-D-glucosaminyl-1,6-beta-D-glucosamine 1,4'-bisphosphate (R04657, EC 2.7.1.130). Catalysed by tetraacyldisaccharide 4'-kinase: lpxK (HEAR2490).
7. 2,3,2'3'-Tetrakis(3-hydroxytetradecanoyl)-D-glucosaminyl-1,6-beta-D-glucosamine 1,4'-bisphosphate => 3-Deoxy-D-manno-octulosonyl-lipid IV(A). 2,3,2'3'-Tetrakis(3-hydroxytetradecanoyl)-D-glucosaminyl-1,6-beta-D-glucosamine 1,4'-bisphosphate + CMP-3-deoxy-D-manno-octulosonate <=> 3-Deoxy-D-manno-octulosonyl-lipid IV(A) + CMP (R04658, EC 2.4.99.12). Catalysed by 3-deoxy-D-manno-octulosonic-acid transferase: HEAR2720.
8. 3-Deoxy-D-manno-octulosonyl-lipid IV(A) => KDO2-lipid IVA. 3-Deoxy-D-manno-octulosonyl-lipid IV(A) + CMP-3-deoxy-D-manno-octulosonate <=> KDO2-lipid IVA + CMP (R05074, EC 2.4.99.13). Catalysed by 3-deoxy-D-manno-octulosonic-acid transferase: HEAR2720.
9. KDO2-lipid IVA => Lauroyl-KDO2-lipid IV(A). Dodecanoyl-[acyl-carrier protein] + KDO2-lipid IVA <=> Lauroyl-KDO2-lipid IV(A) + Acyl-carrier protein (R05146, EC 2.3.1.241). Catalysed by Kdo2-lipid IVA lauroyltransferase/acyltransferase: HEAR2953, HEAR2954.
10. Lauroyl-KDO2-lipid IV(A) => KDO2-lipid A. Reaction R05075. No gene is listed for this step.

Further reactions:
  1-Dephospho-KDO2-lipid A => 1-PEtN-KDO2-lipid A. Phosphatidylethanolamine + 1-Dephospho-KDO2-lipid A <=> Diacylglycerol + 1-PEtN-KDO2-lipid A (R12202, EC 2.7.8.43). Catalysed by lipid A ethanolaminephosphotransferase: HEAR0049.
  4'-Dephosphorylated 1-PEtN-KDO-lipid A => H. pylori KDO-lipid A. 4'-Dephosphorylated 1-PEtN-KDO-lipid A + H2O <=> H. pylori KDO-lipid A + (R)-3-(Tetradecanoyloxy)hexadecanoic acid (R12204, EC 3.1.1.-). Catalysed by lipid A 3-O-deacylase: HEAR2508.
  KDO2-lipid A => KDO2-lipid A 1-(2-aminoethyl diphosphate). Phosphatidylethanolamine + KDO2-lipid A <=> Diacylglycerol + KDO2-lipid A 1-(2-aminoethyl diphosphate) (R11555, EC 2.7.8.43). Catalysed by lipid A ethanolaminephosphotransferase: HEAR0049.
  KDO2-lipid A 1-(2-aminoethyl diphosphate) => KDO2-lipid A 1,4'-bis(2-aminoethyl diphosphate). Phosphatidylethanolamine + KDO2-lipid A 1-(2-aminoethyl diphosphate) <=> Diacylglycerol + KDO2-lipid A 1,4'-bis(2-aminoethyl diphosphate) (R11557, EC 2.7.8.43). Catalysed by lipid A ethanolaminephosphotransferase: HEAR0049.
  KDO2-lipid A => 3'-O-Deacylated KDO2-lipid A. KDO2-lipid A + H2O <=> 3'-O-Deacylated KDO2-lipid A + (R)-3-(Tetradecanoyloxy)tetradecanoic acid (R12196, EC 3.1.1.-). Catalysed by lipid A 3-O-deacylase: HEAR2508.
  KDO2-lipid A => (S)-2-Hydroxymyristate-modified lipid A. KDO2-lipid A + 2-Oxoglutarate + Oxygen <=> (S)-2-Hydroxymyristate-modified lipid A + Succinate + CO2 (R12210, EC 1.14.11.-). Catalysed by beta-hydroxylase: HEAR3465.
  D-Arabinose 5-phosphate => 3-Deoxy-D-manno-octulosonate 8-phosphate. 3-Deoxy-D-manno-octulosonate 8-phosphate + Orthophosphate <=> Phosphoenolpyruvate + D-Arabinose 5-phosphate + H2O (R03254, EC 2.5.1.55). Catalysed by 2-dehydro-3-deoxyphosphooctonate aldolase (KDO 8-P synthase): kdsA (HEAR0454).
  3-Deoxy-D-manno-octulosonate 8-phosphate => 3-Deoxy-D-manno-octulosonate. 3-Deoxy-D-manno-octulosonate 8-phosphate + H2O <=> 3-Deoxy-D-manno-octulosonate + Orthophosphate (R03350, EC 3.1.3.45). Catalysed by 3-deoxy-D-manno-octulosonate 8-phosphate phosphatase (KDO 8-P phosphatase): HEAR3105.
  3-Deoxy-D-manno-octulosonate => CMP-3-deoxy-D-manno-octulosonate. CTP + 3-Deoxy-D-manno-octulosonate <=> Diphosphate + CMP-3-deoxy-D-manno-octulosonate (R03351, EC 2.7.7.38). Catalysed by 3-deoxy-manno-octulosonate cytidylyltransferase (CMP-KDO synthetase): kdsB (HEAR2488).
  Sedoheptulose 7-phosphate <=> D-glycero-beta-D-manno-Heptose 7-phosphate (R05645, EC 5.3.1.28). Catalysed by D-sedoheptulose 7-phosphate isomerase: diaA (HEAR0178).
  D-glycero-beta-D-manno-Heptose 1,7-bisphosphate => D-glycero-beta-D-manno-Heptose 1-phosphate. D-glycero-beta-D-manno-Heptose 1,7-bisphosphate + H2O <=> D-glycero-beta-D-manno-Heptose 1-phosphate + Orthophosphate (R05647, EC 3.1.3.82). Catalysed by D-glycero-D-manno-heptose 1,7-bisphosphate phosphatase: HEAR0374.
  Sedoheptulose 7-phosphate <=> D-glycero-alpha-D-manno-Heptose 7-phosphate (R09769, EC 5.3.1.28). Catalysed by D-sedoheptulose 7-phosphate isomerase: diaA.
  D-glycero-alpha-D-manno-Heptose 1,7-bisphosphate => D-glycero-alpha-D-manno-Heptose 1-phosphate. D-glycero-alpha-D-manno-Heptose 1,7-bisphosphate + H2O <=> D-glycero-alpha-D-manno-Heptose 1-phosphate + Orthophosphate (R09771, EC 3.1.3.83). Catalysed by D-glycero-D-manno-heptose 1,7-bisphosphate phosphatase: HEAR0374.
  Octadecanoyl-[acyl-carrier protein] + H. pylori KDO2-lipid IVA <=> Stearoyl-KDO2-lipid IVA + Acyl-carrier protein (R12193, EC 2.3.1.-). Catalysed by Kdo2-lipid IVA lauroyltransferase/acyltransferase: HEAR2953, HEAR2954.
  D-Arabinose 5-phosphate <=> D-Ribulose 5-phosphate (R01530, EC 5.3.1.13). Catalysed by arabinose-5-phosphate isomerase: kdsD (HEAR3104).
  3-Deoxy-D-manno-octulosonyl-lipid IV(A) + CMP-3-deoxy-D-manno-octulosonate <=> Di[3-deoxy-D-manno-octulosonyl]-lipid IV(A) + CMP (R06285, EC 2.4.99.13). Catalysed by 3-deoxy-D-manno-octulosonic-acid transferase: HEAR2720.

Other genes on the map:
  HEAR0457: Conserved hypothetical protein, putative O-antigen polymerase [K02847; EC 2.4.99.26]
  HEAR0558: Conserved hypothetical protein, putative exported protein [K02847; EC 2.4.99.26]
